Organism: Aliiglaciecola lipolytica E3. Proteins placed by automatic annotation (unreviewed entries).

Sub-pathway: 1-deoxy-D-xylulose 5-phosphate from D-glyceraldehyde 3-phosphate and pyruvate
Step 1 of 1: 1-deoxy-D-xylulose-5-phosphate synthase (EC 2.2.1.7). Genes: dxs (GLIP_3284, K6YH13)
  D-glyceraldehyde 3-phosphate + pyruvate + H(+) = 1-deoxy-D-xylulose 5-phosphate + CO2 [RHEA:12605]

Pathway: 1-deoxy-D-xylulose 5-phosphate biosynthesis (metabolic intermediate biosynthesis) in Aliiglaciecola lipolytica E3.
